Pathway: Lipoic acid metabolism - Pseudodesulfovibrio sediminis
KEGG pathway psef00785
Organism: Pseudodesulfovibrio sediminis (Prokaryotes > Bacteria > Thermodesulfobacteriota > Pseudodesulfovibrio)
The steps and any description are KEGG's general ones. This genome's genes are matched to them by orthology.
Class: Metabolism > Metabolism of cofactors and vitamins

## Lipoic acid biosynthesis, plants and bacteria, octanoyl-ACP => dihydrolipoyl-E2/H (module M00881, complete in this genome)
(1) Octanoyl-[acp] => [Lipoyl-carrier protein E2]-N6-octanoyl-L-lysine. Octanoyl-[acp] + Lipoyl-carrier protein E2 <=> [Lipoyl-carrier protein E2]-N6-octanoyl-L-lysine + Acyl-carrier protein (R12427, EC 2.3.1.181). Catalysed by lipoyl(octanoyl) transferase: lipB_2 (PSDVSF_34410).
(2) [Lipoyl-carrier protein E2]-N6-octanoyl-L-lysine => Enzyme N6-(dihydrolipoyl)lysine. [Lipoyl-carrier protein E2]-N6-octanoyl-L-lysine + [Fe-S] cluster scaffold protein carrying a [4Fe-4S]2+ cluster + 2 S-Adenosyl-L-methionine + 2 Reduced [2Fe-2S] ferredoxin + 8 H+ <=> Enzyme N6-(dihydrolipoyl)lysine + [Fe-S] cluster scaffold protein + 2 Hydrogen sulfide + 4 Fe2+ + 2 L-Methionine + 2 5'-Deoxyadenosine + 2 Oxidized [2Fe-2S] ferredoxin (R12423, EC 2.8.1.8). Catalysed by lipoyl synthase: lipA_1 (PSDVSF_12140), lipA_2 (PSDVSF_34400).
(3) From the substrate of step 1: Octanoyl-[acp] => [Glycine cleavage system H]-N6-octanoyl-L-lysine. Octanoyl-[acp] + Glycine cleavage system H <=> [Glycine cleavage system H]-N6-octanoyl-L-lysine + Acyl-carrier protein (R12428, EC 2.3.1.181). Catalysed by lipoyl(octanoyl) transferase: lipB_2.
(4) [Glycine cleavage system H]-N6-octanoyl-L-lysine => Dihydrolipoylprotein. [Glycine cleavage system H]-N6-octanoyl-L-lysine + [Fe-S] cluster scaffold protein carrying a [4Fe-4S]2+ cluster + 2 S-Adenosyl-L-methionine + 2 Reduced [2Fe-2S] ferredoxin + 8 H+ <=> Dihydrolipoylprotein + [Fe-S] cluster scaffold protein + 2 Hydrogen sulfide + 4 Fe2+ + 2 L-Methionine + 2 5'-Deoxyadenosine + 2 Oxidized [2Fe-2S] ferredoxin (R12424, EC 2.8.1.8). Catalysed by lipoyl synthase: lipA_1, lipA_2.

## Glycine cleavage system (module M00621, complete in this genome)
(1) Glycine + Lipoylprotein <=> [Protein]-S8-aminomethyldihydrolipoyllysine + CO2 (R03425, EC 1.4.4.2). Catalysed by glycine cleavage system P protein (glycine dehydrogenase) subunit 1: gcvPA (PSDVSF_00270); glycine cleavage system P protein (glycine dehydrogenase) subunit 2: gcvPB (PSDVSF_00260).
(2) [Protein]-S8-aminomethyldihydrolipoyllysine + Tetrahydrofolate <=> Dihydrolipoylprotein + 5,10-Methylenetetrahydrofolate + Ammonia (R04125, EC 2.1.2.10). Catalysed by glycine cleavage system T protein (aminomethyltransferase): gcvT (PSDVSF_03910).
(3) Dihydrolipoylprotein <=> Lipoylprotein. Dihydrolipoylprotein + NAD+ <=> Lipoylprotein + NADH + H+ (R03815, EC 1.8.1.4). Catalysed by dihydrolipoyl dehydrogenase: lpdA (PSDVSF_00250).
(4) From the substrate of step 2: Glycine + Tetrahydrofolate => Ammonia + 5,10-Methylenetetrahydrofolate. Glycine + Tetrahydrofolate + NAD+ <=> 5,10-Methylenetetrahydrofolate + Ammonia + CO2 + NADH + H+ (R01221, EC 1.4.1.27). Catalysed by glycine cleavage system P protein (glycine dehydrogenase) subunit 1: gcvPA; glycine cleavage system P protein (glycine dehydrogenase) subunit 2: gcvPB; dihydrolipoyl dehydrogenase: lpdA; glycine cleavage system T protein (aminomethyltransferase): gcvT; glycine cleavage system H protein: gcvH (PSDVSF_00280).

## Further reactions
  [Dihydrolipoyllysine-residue acetyltransferase] S-acetyldihydrolipoyllysine => Acetyl-CoA + Enzyme N6-(dihydrolipoyl)lysine. Acetyl-CoA + Enzyme N6-(dihydrolipoyl)lysine <=> CoA + [Dihydrolipoyllysine-residue acetyltransferase] S-acetyldihydrolipoyllysine (R02569, EC 2.3.1.12). Catalysed by pyruvate dehydrogenase E2 component (dihydrolipoyllysine-residue acetyltransferase): adhC (PSDVSF_04110).
  Enzyme N6-(dihydrolipoyl)lysine <=> Enzyme N6-(lipoyl)lysine. Enzyme N6-(dihydrolipoyl)lysine + NAD+ <=> Enzyme N6-(lipoyl)lysine + NADH + H+ (R07618, EC 1.8.1.4). Catalysed by dihydrolipoyl dehydrogenase: lpdA.
  Links Thiamin diphosphate + 3-Methyl-2-oxobutanoic acid and 2-Methyl-1-hydroxypropyl-ThPP. 3-Methyl-2-oxobutanoic acid + Thiamin diphosphate <=> 2-Methyl-1-hydroxypropyl-ThPP + CO2 (R07599, EC 1.2.4.4). Catalysed by 2-oxoisovalerate dehydrogenase E1 component: PSDVSF_24410.
  Links 2-Methyl-1-hydroxypropyl-ThPP + Enzyme N6-(lipoyl)lysine and Thiamin diphosphate + [Dihydrolipoyllysine-residue (2-methylpropanoyl)transferase] S-(2-methylpropanoyl)dihydrolipoyllysine. 2-Methyl-1-hydroxypropyl-ThPP + Enzyme N6-(lipoyl)lysine <=> [Dihydrolipoyllysine-residue (2-methylpropanoyl)transferase] S-(2-methylpropanoyl)dihydrolipoyllysine + Thiamin diphosphate (R07600, EC 1.2.4.4). Catalysed by 2-oxoisovalerate dehydrogenase E1 component: PSDVSF_24410.
  Links Thiamin diphosphate + 4-Methyl-2-oxopentanoate and 3-Methyl-1-hydroxybutyl-ThPP. 4-Methyl-2-oxopentanoate + Thiamin diphosphate <=> 3-Methyl-1-hydroxybutyl-ThPP + CO2 (R07601, EC 1.2.4.4). Catalysed by 2-oxoisovalerate dehydrogenase E1 component: PSDVSF_24410.
  Links 3-Methyl-1-hydroxybutyl-ThPP + Enzyme N6-(lipoyl)lysine and Thiamin diphosphate + [Dihydrolipoyllysine-residue (2-methylpropanoyl)transferase] S-(3-methylbutanoyl)dihydrolipoyllysine. 3-Methyl-1-hydroxybutyl-ThPP + Enzyme N6-(lipoyl)lysine <=> [Dihydrolipoyllysine-residue (2-methylpropanoyl)transferase] S-(3-methylbutanoyl)dihydrolipoyllysine + Thiamin diphosphate (R07602, EC 1.2.4.4). Catalysed by 2-oxoisovalerate dehydrogenase E1 component: PSDVSF_24410.
  Links Thiamin diphosphate + (S)-3-Methyl-2-oxopentanoic acid and 2-Methyl-1-hydroxybutyl-ThPP. (S)-3-Methyl-2-oxopentanoic acid + Thiamin diphosphate <=> 2-Methyl-1-hydroxybutyl-ThPP + CO2 (R07603, EC 1.2.4.4). Catalysed by 2-oxoisovalerate dehydrogenase E1 component: PSDVSF_24410.
  Links 2-Methyl-1-hydroxybutyl-ThPP + Enzyme N6-(lipoyl)lysine and Thiamin diphosphate + [Dihydrolipoyllysine-residue (2-methylpropanoyl)transferase] S-(2-methylbutanoyl)dihydrolipoyllysine. 2-Methyl-1-hydroxybutyl-ThPP + Enzyme N6-(lipoyl)lysine <=> [Dihydrolipoyllysine-residue (2-methylpropanoyl)transferase] S-(2-methylbutanoyl)dihydrolipoyllysine + Thiamin diphosphate (R07604, EC 1.2.4.4). Catalysed by 2-oxoisovalerate dehydrogenase E1 component: PSDVSF_24410.
  (R)-Lipoate => Lipoyl-AMP. ATP + (R)-Lipoate <=> Diphosphate + Lipoyl-AMP (R07770, EC 6.3.1.20). Catalysed by lipoate---protein ligase: lplA (PSDVSF_04030).
  Octanoic acid => [Lipoyl-carrier protein E2]-N6-octanoyl-L-lysine. ATP + Octanoic acid + Lipoyl-carrier protein E2 <=> [Lipoyl-carrier protein E2]-N6-octanoyl-L-lysine + AMP + Diphosphate (R12429, EC 6.3.1.20). Catalysed by lipoate---protein ligase: lplA.
  (R)-Lipoate => Lipoylprotein. ATP + (R)-Lipoate + Glycine cleavage system H <=> Lipoylprotein + AMP + Diphosphate (R12433, EC 6.3.1.20). Catalysed by lipoate---protein ligase: lplA.
  Dihydrolipoate => Dihydrolipoyl-AMP. ATP + Dihydrolipoate <=> Dihydrolipoyl-AMP + Diphosphate (R12434). Catalysed by lipoate---protein ligase: lplA.
  (R)-Lipoate => Enzyme N6-(lipoyl)lysine. ATP + (R)-Lipoate + Lipoyl-carrier protein E2 <=> Enzyme N6-(lipoyl)lysine + AMP + Diphosphate (R12449, EC 6.3.1.20). Catalysed by lipoate---protein ligase: lplA.

## Modules complete in this genome
  Glycine cleavage system (M00621)
  Pyruvate oxidation, pyruvate => acetyl-CoA (M00307)
  Lipoic acid biosynthesis, plants and bacteria, octanoyl-ACP => dihydrolipoyl-E2/H (M00881)
